MAGEC1
Organism: Homo sapiens
Evidence: text mining, prediction, high-throughput screens or automatic expansion of pathway diagrams; not curated as such by hand
Identifier: O60732
Protein name: Melanoma-associated antigen C1

Text-mined or predicted regulation:
1. Transcription factors without a cited paper, each regulates transcription of MAGEC1: CEBPB, CTCF, EP300, GTF2B, RAD21, SMC3, TFAP2A, TFAP2C [ENCODE-distal]; EGR1, FOXA1, GATA2, GATA3, SOX2, STAT1, ZNF263 [PAZAR, DoRothEA confidence D]